Glycolate biosynthesis in Sandarakinorhabdus cyanobacteriorum

Class: Organic acid metabolism. Proteins placed by automatic annotation (unreviewed entries).

Sub-pathway: glycolate from 2-phosphoglycolate
Step 1 of 1: phosphoglycolate phosphatase (EC 3.1.3.18). Genes: gph (CHU93_12165, A0A255YB48)
  2-phosphoglycolate + H2O = glycolate + phosphate [RHEA:14369]
